Carbohydrate-active enzymes of one genome, by CAZy family (locus or protein name [GenBank protein]).
Glycoside Hydrolases (GH) in 44 proteins; GlycosylTransferases (GT) in 46 proteins; Carbohydrate Esterases (CE) in 2 proteins; Carbohydrate-Binding Modules (CBM) in 10 proteins

GH1 (2): ABT66_14195 [ALC72332.1]; ABT66_10415 [ALC71618.1]
GH3 (2): ABT66_18355 [ALC73119.1]; ABT66_03470 [ALC70336.1]
GH4 (1): ABT66_02900 [ALC70234.1]
GH8 (1): ABT66_11185 [ALC73934.1]
GH13 (3): ABT66_19425 [ALC73319.1]; ABT66_10950 (MalS) [ALC71723.1]; ABT66_21520 [ALC73706.1]
GH19 (1): ABT66_19890 (fragment) [ALC73403.1]
GH23 (5): ABT66_13855 (MltC) [ALC72267.1]; ABT66_20295 (EmtA) [ALC73474.1]; ABT66_15135 [ALC72510.1]; ABT66_16395 [ALC72745.1]; ABT66_04165 [ALC70470.1]
GH23+CBM50+CBM50 (1): ABT66_08420 (MltD) [ALC71261.1]
GH24 (5): ABT66_11245 (fragment) [ALC71779.1]; ABT66_04250 [ALC70487.1]; ABT66_08920 [ALC71351.1]; ABT66_16160 [ALC72700.1]; ABT66_04690 [ALC70565.1]
GH31 (2): ABT66_10525 [ALC71639.1]; ABT66_09255 [ALC71417.1]
GH33 (1): ABT66_03225 [ALC70294.1]
GH37 (2): ABT66_20310 (TreA) [ALC73477.1]; ABT66_11255 (TreF) [ALC71781.1]
GH73 (2): ABT66_10955 [ALC71724.1]; ABT66_03610 (FlgJ) [ALC70363.1]
GH77 (1): ABT66_11670 (MalQ) [ALC71860.1]
GH102 (1): ABT66_14525 (MltA) [ALC72393.1]
GH103 (1): ABT66_15370 [ALC72555.1]
GH105 (1): ABT66_19680 [ALC73365.1]
GH127 (1): ABT66_10875 [ALC71708.1]
GH186 (2): ABT66_03770 (MdoG) [ALC70394.1]; ABT66_21200 (MdoD) [ALC73646.1]
GHnc (4): ABT66_10275 [ALC71590.1]; ABT66_22135 [ALC73802.1]; ABT66_01615 [ALC70001.1]; ABT66_03520 [ALC70345.1]
GT1 (1): ABT66_15675 [ALC72609.1]
GT2 (11): ABT66_06080 [ALC70825.1]; ABT66_10735 [ALC71680.1]; ABT66_18635 [ALC73173.1]; ABT66_06900 [ALC70973.1]; ABT66_06060 [ALC70821.1]; ABT66_03765 [ALC70393.1]; ABT66_11175 (BcsA) [ALC71766.1]; ABT66_17750 [ALC73005.1]; ABT66_18615 [ALC73169.1]; ABT66_18755 [ALC73196.1]; ABT66_18760 [ALC73197.1]
GT4 (11): ABT66_10700 [ALC71673.1]; ABT66_18625 [ALC73171.1]; ABT66_19965 (fragment) [ALC73414.1]; ABT66_18660 [ALC73178.1]; ABT66_19970 (fragment) [ALC73415.1]; ABT66_18690 [ALC73184.1]; ABT66_18770 [ALC73199.1]; ABT66_06075 [ALC70824.1]; ABT66_10675 [ALC71668.1]; ABT66_18775 [ALC73200.1]; ABT66_10660 [ALC71666.1]
GT5 (1): ABT66_11595 (GlgA) [ALC71846.1]
GT8 (3): ABT66_10670 [ALC73933.1]; ABT66_10680 [ALC71669.1]; ABT66_10685 [ALC71670.1]
GT9 (3): ABT66_10655 [ALC71665.1]; ABT66_10710 [ALC71675.1]; ABT66_10715 [ALC71676.1]
GT20 (1): ABT66_19595 [ALC73348.1]
GT26 (1): ABT66_09655 [ALC71485.1]
GT30 (1): ABT66_10650 [ALC71664.1]
GT35 (2): ABT66_11600 [ALC71847.1]; ABT66_11665 [ALC71859.1]
GT51 (3): ABT66_11770 (MrcA) [ALC71879.1]; ABT66_12610 (MtgA) [ALC72035.1]; ABT66_16575 [ALC72779.1]
GT56 (1): ABT66_09665 [ALC71487.1]
GT73 (1): ABT66_10695 [ALC71672.1]
GT83 (1): ABT66_17735 (ArnT) [ALC73002.1]
GT119 (1): ABT66_06495 [ALC70894.1]
GT120 (1): ABT66_09660 [ALC71486.1]
GT121 (2): ABT66_10705 [ALC71674.1]; ABT66_18765 [ALC73198.1]
GTnc (1): ABT66_06055 [ALC70820.1]
CE8 (1): ABT66_05740 [ALC70769.1]
CE9 (1): ABT66_06270 (NagA) [ALC70861.1]
CBM34+GH13 (1): ABT66_07660 [ALC71119.1]
CBM48+GH13 (4): ABT66_11585 [ALC71844.1]; ABT66_21525 [ALC73707.1]; ABT66_11580 [ALC71843.1]; ABT66_21515 [ALC73705.1]
CBM50 (4): ABT66_14265 [ALC73959.1]; ABT66_14870 (NlpD) [ALC72459.1]; ABT66_19785 [ALC73385.1]; ABT66_15560 [ALC72587.1]

This is Salmonella enterica subsp. enterica serovar Newport 0307-213.